Pathway: Fatty acid biosynthesis - Serpula lacrymans
KEGG pathway sla00061
Organism: Serpula lacrymans (Eukaryotes > Fungi > Basidiomycetes > Agaricomycetes)
The steps and any description are KEGG's general ones. This genome's genes are matched to them by orthology.
Only part of this genome's gene assignments is listed here.
Class: Metabolism > Lipid metabolism

Fatty acid biosynthesis, elongation (module M00083, complete in this genome)
1) Acetyl-[acyl-carrier protein] + Malonyl-[acyl-carrier protein] => Acetoacetyl-[acp]. Acetyl-[acyl-carrier protein] + Malonyl-[acyl-carrier protein] <=> Acetoacetyl-[acp] + CO2 + Acyl-carrier protein (R04355, EC 2.3.1.86). Catalysed by fatty acid synthase subunit alpha, fungi type: SERLADRAFT_449191.
2) Acetoacetyl-[acp] <=> (3R)-3-Hydroxybutanoyl-[acyl-carrier protein]. (3R)-3-Hydroxybutanoyl-[acyl-carrier protein] + NADP+ <=> Acetoacetyl-[acp] + NADPH + H+ (R04533, EC 1.1.1.100, 2.3.1.86). Catalysed by 3-oxoacyl-[acyl-carrier protein] reductase: SERLADRAFT_479162; fatty acid synthase subunit alpha, fungi type: SERLADRAFT_449191.
3) (3R)-3-Hydroxybutanoyl-[acyl-carrier protein] <=> But-2-enoyl-[acyl-carrier protein]. Reaction R04428.
4) But-2-enoyl-[acyl-carrier protein] <=> Butyryl-[acp]. Butyryl-[acp] + NADP+ <=> But-2-enoyl-[acyl-carrier protein] + NADPH + H+ (R04430, EC 1.3.1.-). Catalysed by mitochondrial enoyl-[acyl-carrier protein] reductase / trans-2-enoyl-CoA reductase: SERLADRAFT_472718.
5) Butyryl-[acp] + Malonyl-[acyl-carrier protein] => 3-Oxohexanoyl-[acp]. Butyryl-[acp] + Malonyl-[acyl-carrier protein] <=> 3-Oxohexanoyl-[acp] + CO2 + Acyl-carrier protein (R04952, EC 2.3.1.86). Catalysed by fatty acid synthase subunit alpha, fungi type: SERLADRAFT_449191.
6) 3-Oxohexanoyl-[acp] <=> (3R)-3-Hydroxyhexanoyl-[acyl-carrier protein]. (3R)-3-Hydroxyhexanoyl-[acyl-carrier protein] + NADP+ <=> 3-Oxohexanoyl-[acp] + NADPH + H+ (R04953, EC 1.1.1.100, 2.3.1.86). Catalysed by 3-oxoacyl-[acyl-carrier protein] reductase: SERLADRAFT_479162; fatty acid synthase subunit alpha, fungi type: SERLADRAFT_449191.
7) (3R)-3-Hydroxyhexanoyl-[acyl-carrier protein] <=> trans-Hex-2-enoyl-[acp]. Reaction R04954.
8) trans-Hex-2-enoyl-[acp] <=> Hexanoyl-[acp]. Hexanoyl-[acp] + NADP+ <=> trans-Hex-2-enoyl-[acp] + NADPH + H+ (R04956, EC 1.3.1.-). Catalysed by mitochondrial enoyl-[acyl-carrier protein] reductase / trans-2-enoyl-CoA reductase: SERLADRAFT_472718.
9) Hexanoyl-[acp] + Malonyl-[acyl-carrier protein] => 3-Oxooctanoyl-[acp]. Hexanoyl-[acp] + Malonyl-[acyl-carrier protein] <=> 3-Oxooctanoyl-[acp] + CO2 + Acyl-carrier protein (R04957, EC 2.3.1.86). Catalysed by fatty acid synthase subunit alpha, fungi type: SERLADRAFT_449191.
10) 3-Oxooctanoyl-[acp] <=> (3R)-3-Hydroxyoctanoyl-[acyl-carrier protein]. (3R)-3-Hydroxyoctanoyl-[acyl-carrier protein] + NADP+ <=> 3-Oxooctanoyl-[acp] + NADPH + H+ (R04536, EC 1.1.1.100, 2.3.1.86). Catalysed by 3-oxoacyl-[acyl-carrier protein] reductase: SERLADRAFT_479162; fatty acid synthase subunit alpha, fungi type: SERLADRAFT_449191.
11) (3R)-3-Hydroxyoctanoyl-[acyl-carrier protein] <=> trans-Oct-2-enoyl-[acp]. Reaction R04537.
12) trans-Oct-2-enoyl-[acp] <=> Octanoyl-[acp]. Octanoyl-[acp] + NADP+ <=> trans-Oct-2-enoyl-[acp] + NADPH + H+ (R04959, EC 1.3.1.-). Catalysed by mitochondrial enoyl-[acyl-carrier protein] reductase / trans-2-enoyl-CoA reductase: SERLADRAFT_472718.
13) Octanoyl-[acp] + Malonyl-[acyl-carrier protein] => 3-Oxodecanoyl-[acp]. Octanoyl-[acp] + Malonyl-[acyl-carrier protein] <=> 3-Oxodecanoyl-[acp] + CO2 + Acyl-carrier protein (R04960, EC 2.3.1.86). Catalysed by fatty acid synthase subunit alpha, fungi type: SERLADRAFT_449191.
14) 3-Oxodecanoyl-[acp] <=> (3R)-3-Hydroxydecanoyl-[acyl-carrier protein]. (3R)-3-Hydroxydecanoyl-[acyl-carrier protein] + NADP+ <=> 3-Oxodecanoyl-[acp] + NADPH (R04534, EC 1.1.1.100, 2.3.1.86). Catalysed by 3-oxoacyl-[acyl-carrier protein] reductase: SERLADRAFT_479162; fatty acid synthase subunit alpha, fungi type: SERLADRAFT_449191.
15) (3R)-3-Hydroxydecanoyl-[acyl-carrier protein] <=> trans-Dec-2-enoyl-[acp]. Reaction R04535.
16) trans-Dec-2-enoyl-[acp] <=> Decanoyl-[acp]. Decanoyl-[acp] + NADP+ <=> trans-Dec-2-enoyl-[acp] + NADPH + H+ (R04962, EC 1.3.1.-). Catalysed by mitochondrial enoyl-[acyl-carrier protein] reductase / trans-2-enoyl-CoA reductase: SERLADRAFT_472718.
17) Decanoyl-[acp] + Malonyl-[acyl-carrier protein] => 3-Oxododecanoyl-[acp]. Decanoyl-[acp] + Malonyl-[acyl-carrier protein] <=> 3-Oxododecanoyl-[acp] + CO2 + Acyl-carrier protein (R04963, EC 2.3.1.86). Catalysed by fatty acid synthase subunit alpha, fungi type: SERLADRAFT_449191.
18) 3-Oxododecanoyl-[acp] <=> (3R)-3-Hydroxydodecanoyl-[acyl-carrier protein]. (3R)-3-Hydroxydodecanoyl-[acyl-carrier protein] + NADP+ <=> 3-Oxododecanoyl-[acp] + NADPH + H+ (R04964, EC 1.1.1.100, 2.3.1.86). Catalysed by 3-oxoacyl-[acyl-carrier protein] reductase: SERLADRAFT_479162; fatty acid synthase subunit alpha, fungi type: SERLADRAFT_449191.
19) (3R)-3-Hydroxydodecanoyl-[acyl-carrier protein] <=> trans-Dodec-2-enoyl-[acp]. Reaction R04965.
20) trans-Dodec-2-enoyl-[acp] <=> Dodecanoyl-[acyl-carrier protein]. Dodecanoyl-[acyl-carrier protein] + NADP+ <=> trans-Dodec-2-enoyl-[acp] + NADPH + H+ (R04725, EC 1.3.1.-). Catalysed by mitochondrial enoyl-[acyl-carrier protein] reductase / trans-2-enoyl-CoA reductase: SERLADRAFT_472718.
21) Dodecanoyl-[acyl-carrier protein] + Malonyl-[acyl-carrier protein] => 3-Oxotetradecanoyl-[acp]. Dodecanoyl-[acyl-carrier protein] + Malonyl-[acyl-carrier protein] <=> 3-Oxotetradecanoyl-[acp] + CO2 + Acyl-carrier protein (R04726, EC 2.3.1.86). Catalysed by fatty acid synthase subunit alpha, fungi type: SERLADRAFT_449191.
22) 3-Oxotetradecanoyl-[acp] <=> (3R)-3-Hydroxytetradecanoyl-[acyl-carrier protein]. (3R)-3-Hydroxytetradecanoyl-[acyl-carrier protein] + NADP+ <=> 3-Oxotetradecanoyl-[acp] + NADPH + H+ (R04566, EC 1.1.1.100, 2.3.1.86). Catalysed by 3-oxoacyl-[acyl-carrier protein] reductase: SERLADRAFT_479162; fatty acid synthase subunit alpha, fungi type: SERLADRAFT_449191.
23) (3R)-3-Hydroxytetradecanoyl-[acyl-carrier protein] <=> trans-Tetradec-2-enoyl-[acp]. Reaction R04568.
24) trans-Tetradec-2-enoyl-[acp] <=> Tetradecanoyl-[acp]. Tetradecanoyl-[acp] + NADP+ <=> trans-Tetradec-2-enoyl-[acp] + NADPH + H+ (R04967, EC 1.3.1.-). Catalysed by mitochondrial enoyl-[acyl-carrier protein] reductase / trans-2-enoyl-CoA reductase: SERLADRAFT_472718.
25) Tetradecanoyl-[acp] + Malonyl-[acyl-carrier protein] => 3-Oxohexadecanoyl-[acp]. Tetradecanoyl-[acp] + Malonyl-[acyl-carrier protein] <=> 3-Oxohexadecanoyl-[acp] + CO2 + Acyl-carrier protein (R04968, EC 2.3.1.86). Catalysed by fatty acid synthase subunit alpha, fungi type: SERLADRAFT_449191.
26) 3-Oxohexadecanoyl-[acp] <=> (3R)-3-Hydroxypalmitoyl-[acyl-carrier protein]. (3R)-3-Hydroxypalmitoyl-[acyl-carrier protein] + NADP+ <=> 3-Oxohexadecanoyl-[acp] + NADPH + H+ (R04543, EC 1.1.1.100, 2.3.1.86). Catalysed by 3-oxoacyl-[acyl-carrier protein] reductase: SERLADRAFT_479162; fatty acid synthase subunit alpha, fungi type: SERLADRAFT_449191.
27) (3R)-3-Hydroxypalmitoyl-[acyl-carrier protein] <=> trans-Hexadec-2-enoyl-[acp]. Reaction R04544.
28) trans-Hexadec-2-enoyl-[acp] <=> Hexadecanoyl-[acp]. Hexadecanoyl-[acp] + NADP+ <=> trans-Hexadec-2-enoyl-[acp] + NADPH + H+ (R04970, EC 1.3.1.-). Catalysed by mitochondrial enoyl-[acyl-carrier protein] reductase / trans-2-enoyl-CoA reductase: SERLADRAFT_472718.

Further reactions
  Acetyl-CoA <=> Malonyl-CoA. ATP + Acetyl-CoA + HCO3- <=> ADP + Orthophosphate + Malonyl-CoA (R00742, EC 6.4.1.2). Catalysed by acetyl-CoA carboxylase / biotin carboxylase 1: SERLADRAFT_452608.
  Hexadecanoic acid => Palmitoyl-CoA. ATP + Hexadecanoic acid + CoA <=> AMP + Palmitoyl-CoA + Diphosphate (R01280, EC 6.2.1.3). Catalysed by long-chain-fatty-acid---CoA ligase: SERLADRAFT_440854, SERLADRAFT_452951, SERLADRAFT_473934.
  3-Oxoacyl-[acyl-carrier protein] <=> (3R)-3-Hydroxyacyl-[acyl-carrier protein]. (3R)-3-Hydroxyacyl-[acyl-carrier protein] + NADP+ <=> 3-Oxoacyl-[acyl-carrier protein] + NADPH + H+ (R02767, EC 1.1.1.100). Catalysed by 3-oxoacyl-[acyl-carrier protein] reductase: SERLADRAFT_479162.
  trans-2,3-Dehydroacyl-[acyl-carrier protein] <=> Acyl-[acyl-carrier protein]. Acyl-[acyl-carrier protein] + NADP+ <=> trans-2,3-Dehydroacyl-[acyl-carrier protein] + NADPH + H+ (R01404, EC 1.3.1.-). Catalysed by mitochondrial enoyl-[acyl-carrier protein] reductase / trans-2-enoyl-CoA reductase: SERLADRAFT_472718.
  3-Oxostearoyl-[acp] <=> (3R)-3-Hydroxyoctadecanoyl-[acyl-carrier protein]. 3-Oxostearoyl-[acp] + NADPH + H+ <=> (3R)-3-Hydroxyoctadecanoyl-[acyl-carrier protein] + NADP+ (R07763, EC 1.1.1.100). Catalysed by 3-oxoacyl-[acyl-carrier protein] reductase: SERLADRAFT_479162.
  Long-chain fatty acid => Long-chain acyl-CoA. ATP + Long-chain fatty acid + CoA <=> AMP + Diphosphate + Long-chain acyl-CoA (R00390, EC 6.2.1.3). Catalysed by long-chain-fatty-acid---CoA ligase: SERLADRAFT_440854, SERLADRAFT_452951, SERLADRAFT_473934.
  Malonyl-CoA + Acetyl-CoA => Long-chain acyl-CoA. Acetyl-CoA + n Malonyl-CoA + 2n NADPH + 4n H+ <=> Long-chain acyl-CoA + n CoA + n CO2 + 2n NADP+ + n H2O (R05190, EC 2.3.1.86). Catalysed by fatty acid synthase subunit alpha, fungi type: SERLADRAFT_449191.

Modules complete in this genome
  beta-Oxidation, acyl-CoA synthesis (M00086)
  Fatty acid biosynthesis, elongation (M00083)
